One subsystem of phaeogem Laminaria digitata MALE, a genome-scale metabolic model of Laminaria digitata: 3 reactions and 7 genes.

1. GTP 7,8-8,9-dihydrolase
   GTP + H2O => H+ + formate + 7,8-dihydroneopterin 3'-triphosphate  (cytosol)
   Genes: (L_digitata_M_contig3667_5_1) or (L_digitata_M_contig3667_6_1) or (L_digitata_M_contig145954_1_1 and L_digitata_M_contig122799_1_1 and L_digitata_M_contig3667_6_1 and L_digitata_M_contig3667_5_1) or (L_digitata_M_contig145954_1_1 and L_digitata_M_contig122799_1_1 and L_digitata_M_contig3667_6_1)

2. 6-carboxytetrahydropterin synthase
   H2O + 7,8-dihydroneopterin 3'-triphosphate => 6-carboxy-5,6,7,8-tetrahydropterin + acetaldehyde + triphosphate + 2 H+  (cytosol)
   Genes: L_digitata_M_contig122539_1_1

3. 7-carboxy-7-carbaguanine:ammonia ligase (ADP-forming)
   7-carboxy-7-deazaguanine + ammonium + ATP => H+ + preQ0 + ADP + phosphate + H2O  (cytosol)
   Genes: (L_digitata_M_contig122817_1_1) or (L_digitata_M_contig144393_1_1)

Genes: L_digitata_M_contig3667_5_1, L_digitata_M_contig3667_6_1, L_digitata_M_contig145954_1_1, L_digitata_M_contig122799_1_1, L_digitata_M_contig122817_1_1, L_digitata_M_contig144393_1_1, L_digitata_M_contig122539_1_1

Subsystem: preQ0 biosynthesis